A KEGG organism pathway
Organism: Paenibacillus crassostreae (Prokaryotes > Bacteria > Bacilli > Paenibacillus)
Projected from a reference pathway through KEGG orthologs, so not all of it need apply to this organism.
Only part of this genome's gene assignments is listed here.

Reactions:
* D-Glucose 1-phosphate => dTDP-glucose. dTTP + D-Glucose 1-phosphate <=> Diphosphate + dTDP-glucose (R02328, EC 2.7.7.24). Catalysed by glucose-1-phosphate thymidylyltransferase: LPB68_06790, LPB68_14515, LPB68_19290.
* dTDP-glucose => dTDP-4-oxo-6-deoxy-D-glucose. dTDP-glucose <=> dTDP-4-oxo-6-deoxy-D-glucose + H2O (R06513, EC 4.2.1.46). Catalysed by dTDP-glucose 4,6-dehydratase: LPB68_14555.

Name of this pathway: Acarbose and validamycin biosynthesis - Paenibacillus crassostreae
KEGG pathway pcx00525
Class: Metabolism > Biosynthesis of other secondary metabolites
